One subsystem of EMBL GEMs Campylobacter hepaticus HV10, a genome-scale metabolic model of Campylobacter hepaticus HV10: 24 reactions and 8 genes.
The model file names no subsystems; reactions are grouped by the subsystem or pathway that their identifiers have in BiGG, VMH, KEGG or MetaCyc, so a group may be only a fragment of its pathway.

reaction | equation | compartment | EC | gene rule | PMID
Calcium / sodium antiporter (1:1) | Calcium [cytosol] + Sodium [periplasm] <-> Sodium [cytosol] + Calcium [periplasm] | several | - | - | -
Chloride transport out via proton antiport (2:1) (periplasm) | H+ [cytosol] + 2 Chloride [periplasm] -> 2 Chloride [cytosol] + H+ [periplasm] | several | - | - | -
Cobalt (Co+2) transport out via proton antiport (periplasm) | Co2+ [cytosol] + H+ [periplasm] -> H+ [cytosol] + Co2+ [periplasm] | several | - | A2J15_RS02125 [WP_066779663_1] | -
Cuprous Oxidase (Cu+1) | 4 Cu+ + 4 H+ + O2 -> 4 Cu2+ + 2 H2O | periplasm | 1.16.3 | cueO [WP_066779373_1] | -
Copper transport in via permease (no H+) | Cu2+ [periplasm] -> Cu2+ [cytosol] | several | - | - | -
Copper (Cu+2) ABC transporter (periplasm) | ATP [cytosol] + Cu2+ [cytosol] + H2O [cytosol] -> ADP [cytosol] + H+ [cytosol] + Phosphate [cytosol] + Cu2+ [periplasm] | several | 3.6.3.4 | A2J15_RS01160 [WP_066776392_1] | -
Iron (Fe+2) transport out via proton antiport (periplasm) | Fe2+ [cytosol] + H+ [periplasm] -> H+ [cytosol] + Fe2+ [periplasm] | several | - | A2J15_RS02125 [WP_066779663_1] | -
Ferroxidase | 4 Fe2+ + 4 H+ + O2 -> 4 Fe3+ + 2 H2O | periplasm | 1.16.3.1 | cueO [WP_066779373_1] | -
Potassium transport out via proton antiport (periplasm) | Potassium [cytosol] + H+ [periplasm] -> H+ [cytosol] + Potassium [periplasm] | several | - | A2J15_RS00840 [WP_066776218_1] | -
Magnesium (+2) transport in via diffusion | Magnesium [periplasm] -> Magnesium [cytosol] | several | - | - | -
Manganese (Mn+2) transport out via proton antiport (periplasm) | Mn2+ [cytosol] + H+ [periplasm] -> H+ [cytosol] + Mn2+ [periplasm] | several | - | A2J15_RS02125 [WP_066779663_1] | -
Molybdate transport via ABC system (periplasm) | ATP [cytosol] + H2O [cytosol] + Molybdate [periplasm] -> ADP [cytosol] + H+ [cytosol] + Molybdate [cytosol] + Phosphate [cytosol] | several | 3.6.3.29 | - | -
Sodium proton antiporter (H:NA is 2) (periplasm) | Sodium [cytosol] + 2 H+ [periplasm] -> 2 H+ [cytosol] + Sodium [periplasm] | several | - | WP_066779132.1 | -
Ammonia reversible transport (periplasm) | Ammonium [periplasm] <-> Ammonium [cytosol] | several | - | none (spontaneous) | -
Nickle (Ni+2) transport out via proton antiport (periplasm) | Nickel [cytosol] + H+ [periplasm] -> H+ [cytosol] + Nickel [periplasm] | several | - | A2J15_RS02125 [WP_066779663_1] | -
O2 transport via diffusion (periplasm) | O2 [periplasm] <-> O2 [cytosol] | several | - | none (spontaneous) | -
Phosphate reversible transport via symport (periplasm) | H+ [periplasm] + Phosphate [periplasm] <-> H+ [cytosol] + Phosphate [cytosol] | several | - | - | -
Sulfate transport via ABC system (periplasm) | ATP [cytosol] + H2O [cytosol] + Sulfate [periplasm] -> ADP [cytosol] + H+ [cytosol] + Phosphate [cytosol] + Sulfate [cytosol] | several | 3.6.3.25 | - | -
Cadmium (Cd+2) transport out via proton antiport (periplasm) | Cadmium [cytosol] + H+ [periplasm] -> H+ [cytosol] + Cadmium [periplasm] | several | - | A2J15_RS02125 [WP_066779663_1] | -
Cadmium (+2) transport in via permease (no H+) | Cadmium [periplasm] -> Cadmium [cytosol] | several | - | - | -
Nitrite transport in via proton symport, reversible (periplasm) | H+ [periplasm] + Nitrite [periplasm] <-> H+ [cytosol] + Nitrite [cytosol] | several | - | - | -
Nitrate transport in via nitrite antiport (periplasm) | Nitrite [cytosol] + Nitrate [periplasm] -> Nitrate [cytosol] + Nitrite [periplasm] | several | - | - | -
Zinc (Zn+2) transport out via proton antiport (periplasm) | Zinc [cytosol] + H+ [periplasm] -> H+ [cytosol] + Zinc [periplasm] | several | - | A2J15_RS02125 [WP_066779663_1] | -
Zinc (Zn+2) transport via ABC system (periplasm) | ATP [cytosol] + H2O [cytosol] + Zinc [periplasm] -> ADP [cytosol] + H+ [cytosol] + Phosphate [cytosol] + Zinc [cytosol] | several | 3.6.3.5 | A2J15_RS05375 [WP_066778550_1] and A2J15_RS05370 [WP_066778551_1] and A2J15_RS05365 [WP_066778553_1] | -

Genes: A2J15_RS02125, cueO, A2J15_RS01160, A2J15_RS00840, WP_066779132.1, A2J15_RS05375, A2J15_RS05370, A2J15_RS05365

Subsystem: Inorganic Ion Transport and Metabolism